Carotenoid biosynthesis in Achromobacter mucicolens
Subsystem of 1389922.10 (emmamglass/ProbioticsAndWomensHealth), a genome-scale metabolic model of Achromobacter mucicolens. It holds 3 reactions and 2 genes.
The model file names no subsystems; reactions are grouped by the subsystem or pathway that their identifiers have in BiGG, VMH, KEGG or MetaCyc, so a group may be only a fragment of its pathway.
Gene identifiers with a prefix, such as achb:DVB37_16910, appear to be sequence matches in KEGG and can belong to other species.

reaction | equation | compartment | EC | gene rule | PMID
Prephytoene-Diphosphate Synthase | 2 Geranylgeranyl diphosphate => PPi + H+ + Prephytoene diphosphate | cytosol | 2.5.1.32, 2.5.1.99 | achb:DVB37_16910 or azo:azo1883 | -
Prephytoene-Diphosphate Synthase | Prephytoene diphosphate <=> 15-cis-Phytoene + PPi + H+ | cytosol | 2.5.1.32 | achb:DVB37_16910 or azo:azo1883 | -
PSase | Prephytoene diphosphate <=> Phytoene + PPi + H+ | cytosol | 2.5.1.32 | achb:DVB37_16910 or azo:azo1883 | -

Genes: achb:DVB37_16910, azo:azo1883